A KEGG organism pathway
Organism: Labilibaculum antarcticum (Prokaryotes > Bacteria > Bacteroidota > Labilibaculum)
Genes are placed on KEGG's reference pathway by orthology. The organism may not use every step.

## Genes
  ALGA_1138: DNA-directed RNA polymerase subunit alpha [K03040; EC 2.7.7.6]
  ALGA_2604: DNA-directed RNA polymerase subunit beta [K03043; EC 2.7.7.6]
  ALGA_2605: DNA-directed RNA polymerase subunit beta' [K03046; EC 2.7.7.6]

This pathway is RNA polymerase - Labilibaculum antarcticum.
KEGG pathway mbas03020
Class: Genetic Information Processing > Transcription
